# Peptidoglycan biosynthesis - Legionella lansingensis
KEGG pathway llg00550
Organism: Legionella lansingensis (Prokaryotes > Bacteria > other Gammaproteobacteria > Legionella)
The steps and any description are KEGG's general ones. This genome's genes are matched to them by orthology.
Class: Metabolism > Glycan biosynthesis and metabolism

Peptidoglycan is a macromolecule made of long aminosugar strands cross-linked by short peptides. It forms the cell wall in bacteria surrounding the cytoplasmic membrane. The glycan strands are typically comprised of repeating N-acetylglucosamine (GlcNAc) and N-acetylmuramic acid (MurNAc) disaccharides. Each MurNAc is linked to a peptide of three to five amino acid residues. Disaccharide subunits are first assembled on the cytoplasmic side of the bacterial membrane on a polyisoprenoid anchor (lipid I and II). Polymerization of disaccharide subunits by transglycosylases and cross-linking of glycan strands by transpeptidases occur on the other side of the membrane. Bacterial cell wall biosynthesis inhibitors form a major class of antibiotics.

Reactions
* UDP-N-acetyl-alpha-D-glucosamine => UDP-N-acetyl-3-(1-carboxyvinyl)-D-glucosamine. Phosphoenolpyruvate + UDP-N-acetyl-alpha-D-glucosamine <=> UDP-N-acetyl-3-(1-carboxyvinyl)-D-glucosamine + Orthophosphate (R00660, EC 2.5.1.7). Catalysed by UDP-N-acetylglucosamine 1-carboxyvinyltransferase: murA (44548918_00893).
* UDP-N-acetyl-3-(1-carboxyvinyl)-D-glucosamine => UDP-N-acetylmuramate. UDP-N-acetylmuramate + NAD+ <=> UDP-N-acetyl-3-(1-carboxyvinyl)-D-glucosamine + NADH + H+ (R03191, EC 1.3.1.98). Catalysed by UDP-N-acetylmuramate dehydrogenase: murB (44548918_02410).
* UDP-N-acetylmuramate => UDP-N-acetylmuramoyl-L-alanine. ATP + UDP-N-acetylmuramate + L-Alanine <=> ADP + Orthophosphate + UDP-N-acetylmuramoyl-L-alanine (R03193, EC 6.3.2.8). Catalysed by UDP-N-acetylmuramate--alanine ligase: murC (44548918_02411).
* UDP-N-acetylmuramoyl-L-alanine => UDP-N-acetylmuramoyl-L-alanyl-D-glutamate. ATP + UDP-N-acetylmuramoyl-L-alanine + D-Glutamate <=> ADP + Orthophosphate + UDP-N-acetylmuramoyl-L-alanyl-D-glutamate (R02783, EC 6.3.2.9). Catalysed by UDP-N-acetylmuramoylalanine--D-glutamate ligase: murD (44548918_02413).
* UDP-N-acetylmuramoyl-L-alanyl-gamma-D-glutamyl-L-lysine + D-Alanyl-D-alanine => UDPMurNAc(oyl-L-Ala-D-gamma-Glu-L-Lys-D-Ala-D-Ala). ATP + UDP-N-acetylmuramoyl-L-alanyl-gamma-D-glutamyl-L-lysine + D-Alanyl-D-alanine <=> ADP + Orthophosphate + UDPMurNAc(oyl-L-Ala-D-gamma-Glu-L-Lys-D-Ala-D-Ala) (R04573, EC 6.3.2.10). Catalysed by UDP-N-acetylmuramoyl-tripeptide--D-alanyl-D-alanine ligase: murF (44548918_02415).
* UDPMurNAc(oyl-L-Ala-D-gamma-Glu-L-Lys-D-Ala-D-Ala) + di-trans,poly-cis-Undecaprenyl phosphate => MurAc(oyl-L-Ala-D-gamma-Glu-L-Lys-D-Ala-D-Ala)-diphospho-undecaprenol. UDPMurNAc(oyl-L-Ala-D-gamma-Glu-L-Lys-D-Ala-D-Ala) + di-trans,poly-cis-Undecaprenyl phosphate <=> UMP + MurAc(oyl-L-Ala-D-gamma-Glu-L-Lys-D-Ala-D-Ala)-diphospho-undecaprenol (R05629, EC 2.7.8.13). Catalysed by phospho-N-acetylmuramoyl-pentapeptide-transferase: mraY (44548918_02414).
* MurAc(oyl-L-Ala-D-gamma-Glu-L-Lys-D-Ala-D-Ala)-diphospho-undecaprenol => Undecaprenyl-diphospho-N-acetylmuramoyl-(N-acetylglucosamine)-L-alanyl-gamma-D-glutamyl-L-lysyl-D-alanyl-D-alanine. MurAc(oyl-L-Ala-D-gamma-Glu-L-Lys-D-Ala-D-Ala)-diphospho-undecaprenol + UDP-N-acetyl-alpha-D-glucosamine <=> Undecaprenyl-diphospho-N-acetylmuramoyl-(N-acetylglucosamine)-L-alanyl-gamma-D-glutamyl-L-lysyl-D-alanyl-D-alanine + UDP (R05662, EC 2.4.1.227). Catalysed by UDP-N-acetylglucosamine--N-acetylmuramyl-(pentapeptide) pyrophosphoryl-undecaprenol N-acetylglucosamine transferase: murG (44548918_01711).
* UDP-N-acetylmuramoyl-L-alanyl-D-glutamate => UDP-N-acetylmuramoyl-L-alanyl-gamma-D-glutamyl-meso-2,6-diaminopimelate. ATP + UDP-N-acetylmuramoyl-L-alanyl-D-glutamate + meso-2,6-Diaminoheptanedioate <=> ADP + Orthophosphate + UDP-N-acetylmuramoyl-L-alanyl-gamma-D-glutamyl-meso-2,6-diaminopimelate (R02788, EC 6.3.2.13). Catalysed by UDP-N-acetylmuramoyl-L-alanyl-D-glutamate--2,6-diaminopimelate ligase: murE (44548918_00814).
* UDP-N-acetylmuramoyl-L-alanyl-gamma-D-glutamyl-meso-2,6-diaminopimelate + D-Alanyl-D-alanine => UDP-N-acetylmuramoyl-L-alanyl-D-glutamyl-6-carboxy-L-lysyl-D-alanyl-D-alanine. ATP + UDP-N-acetylmuramoyl-L-alanyl-gamma-D-glutamyl-meso-2,6-diaminopimelate + D-Alanyl-D-alanine <=> ADP + Orthophosphate + UDP-N-acetylmuramoyl-L-alanyl-D-glutamyl-6-carboxy-L-lysyl-D-alanyl-D-alanine (R04617, EC 6.3.2.10). Catalysed by UDP-N-acetylmuramoyl-tripeptide--D-alanyl-D-alanine ligase: murF.
* UDP-N-acetylmuramoyl-L-alanyl-D-glutamyl-6-carboxy-L-lysyl-D-alanyl-D-alanine + di-trans,poly-cis-Undecaprenyl phosphate => Undecaprenyl-diphospho-N-acetylmuramoyl-L-alanyl-D-glutamyl-meso-2,6-diaminopimeloyl-D-alanyl-D-alanine. UDP-N-acetylmuramoyl-L-alanyl-D-glutamyl-6-carboxy-L-lysyl-D-alanyl-D-alanine + di-trans,poly-cis-Undecaprenyl phosphate <=> UMP + Undecaprenyl-diphospho-N-acetylmuramoyl-L-alanyl-D-glutamyl-meso-2,6-diaminopimeloyl-D-alanyl-D-alanine (R05630, EC 2.7.8.13). Catalysed by phospho-N-acetylmuramoyl-pentapeptide-transferase: mraY.
* Undecaprenyl-diphospho-N-acetylmuramoyl-L-alanyl-D-glutamyl-meso-2,6-diaminopimeloyl-D-alanyl-D-alanine => Undecaprenyl-diphospho-N-acetylmuramoyl-(N-acetylglucosamine)-L-alanyl-D-glutamyl-meso-2,6-diaminopimeloyl-D-alanyl-D-alanine. Undecaprenyl-diphospho-N-acetylmuramoyl-L-alanyl-D-glutamyl-meso-2,6-diaminopimeloyl-D-alanyl-D-alanine + UDP-N-acetyl-alpha-D-glucosamine <=> Undecaprenyl-diphospho-N-acetylmuramoyl-(N-acetylglucosamine)-L-alanyl-D-glutamyl-meso-2,6-diaminopimeloyl-D-alanyl-D-alanine + UDP (R05032, EC 2.4.1.227). Catalysed by UDP-N-acetylglucosamine--N-acetylmuramyl-(pentapeptide) pyrophosphoryl-undecaprenol N-acetylglucosamine transferase: murG.
* UDP-N-acetyl-3-(1-carboxyvinyl)-D-glucosamine => UDP-N-acetylmuramate. UDP-N-acetylmuramate + NADP+ <=> UDP-N-acetyl-3-(1-carboxyvinyl)-D-glucosamine + NADPH + H+ (R03192, EC 1.3.1.98). Catalysed by UDP-N-acetylmuramate dehydrogenase: murB.
* D-Alanine <=> D-Alanyl-D-alanine. ATP + 2 D-Alanine <=> ADP + Orthophosphate + D-Alanyl-D-alanine (R01150, EC 6.3.2.4). Catalysed by D-alanine-D-alanine ligase: ddlA (44548918_02409).
* trans,trans-Farnesyl diphosphate => di-trans,poly-cis-Undecaprenyl diphosphate. trans,trans-Farnesyl diphosphate + 8 Isopentenyl diphosphate <=> di-trans,poly-cis-Undecaprenyl diphosphate + 8 Diphosphate (R06447, EC 2.5.1.31). Catalysed by undecaprenyl diphosphate synthase: uppS (44548918_00478).

Other genes on the map
* mrcA_1 (44548918_00828): penicillin binding protein 1A [K05366; EC 2.4.99.28, 3.4.16.4]
* mrcA_2 (44548918_01455): penicillin binding protein 1C, peptidoglycan biosynthesis [K05367; EC 2.4.99.28]
* ftsW (44548918_02412): cell division protein ftsW [K03588; EC 2.4.99.28]
* mrdB (44548918_01137): rod shape determining protein RodA [K05837; EC 2.4.99.28]
* mrdA (44548918_01138): penicillin-binding protein 2 [K05515; EC 3.4.16.4]
* ftsI (44548918_00813): cell division protein FtsI [K03587; EC 3.4.16.4]
* dacA (44548918_01473): D-alanyl-D-alanine carboxypeptidase (penicillin-binding protein 5) [K07258; EC 3.4.16.4]
* dacB_1 (44548918_01153): D-Ala-D-Ala carboxypeptidase [K07259; EC 3.4.16.4, 3.4.21.-]
* dacB_2 (44548918_02388): D-alanyl-D-alanine carboxypeptidase [K07259; EC 3.4.16.4, 3.4.21.-]
